# Chromatin organisation > DNA methylation > RNA-directed DNA methylation (RdDM) pathway > RNA polymerase-IV/V auxiliary factor (RDM4)

Organism: Hordeum vulgare
Source: MapMan bin assignment (PLAZA 5.0)

Genes assigned to this bin (1):
- Horvu_MOREX_4H01G166900

Identifier: 12.5.1.6
Parent bin: Chromatin organisation > DNA methylation > RNA-directed DNA methylation (RdDM) pathway
